Glycerol degradation via glycerol kinase pathway in Mycolicibacterium fallax

Class: Polyol metabolism. Proteins placed by automatic annotation (unreviewed entries).

Sub-pathway: sn-glycerol 3-phosphate from glycerol
Step 1 of 1: glycerol kinase (EC 2.7.1.30). Genes: glpK (AWC04_02350, A0A1X1RKP0)
  glycerol + ATP = sn-glycerol 3-phosphate + ADP + H(+) [RHEA:21644]
